# Protein translocation > nucleus > nuclear pore complex (NPC) > outer ring > scaffold nucleoporin (NUP107)

Organism: Zea mays
Source: MapMan bin assignment (MapMan store resource 537)

Genes assigned to this bin (1):
- Zm00001d048741

Identifier: 23.5.1.1.2
Parent bin: Protein translocation > nucleus > nuclear pore complex (NPC) > outer ring
